Pentose phosphate pathway - Microcella daejeonensis
KEGG pathway mdb00030
Organism: Microcella daejeonensis (Prokaryotes > Bacteria > Actinomycetota > Microcella)
Projected from a reference pathway through KEGG orthologs, so not all of it need apply to this organism.
Class: Metabolism > Carbohydrate metabolism

Pentose phosphate pathway (Pentose phosphate cycle) (module M00004, complete in this genome)
1) beta-D-Glucose 6-phosphate => D-Glucono-1,5-lactone 6-phosphate. beta-D-Glucose 6-phosphate + NADP+ <=> D-Glucono-1,5-lactone 6-phosphate + NADPH + H+ (R02736, EC 1.1.1.363, 1.1.1.49). Catalysed by glucose-6-phosphate 1-dehydrogenase: zwf (OVN18_12000), OVN18_12765. Alternatively: beta-D-Glucose 6-phosphate + NAD+ <=> D-Glucono-1,5-lactone 6-phosphate + NADH + H+ (R10907, EC 1.1.1.363). Catalysed by glucose-6-phosphate 1-dehydrogenase: zwf, OVN18_12765.
2) D-Glucono-1,5-lactone 6-phosphate => 6-Phospho-D-gluconate. D-Glucono-1,5-lactone 6-phosphate + H2O <=> 6-Phospho-D-gluconate (R02035, EC 3.1.1.31). Catalysed by 6-phosphogluconolactonase: pgl (OVN18_11990).
3) 6-Phospho-D-gluconate => D-Ribulose 5-phosphate. 6-Phospho-D-gluconate + NADP+ <=> D-Ribulose 5-phosphate + CO2 + NADPH + H+ (R01528, EC 1.1.1.44). Catalysed by 6-phosphogluconate dehydrogenase: gndA (OVN18_08140). Alternatively: 6-Phospho-D-gluconate + NAD+ <=> D-Ribulose 5-phosphate + CO2 + NADH + H+ (R10221, EC 1.1.1.343). Catalysed by 6-phosphogluconate dehydrogenase: gndA.
4) D-Ribulose 5-phosphate <=> D-Xylulose 5-phosphate (R01529, EC 5.1.3.1). Catalysed by ribulose-phosphate 3-epimerase: rpe (OVN18_11805).
5) From the product of step 3: D-Ribulose 5-phosphate <=> D-Ribose 5-phosphate. D-Ribose 5-phosphate <=> D-Ribulose 5-phosphate (R01056, EC 5.3.1.6). Catalysed by ribose 5-phosphate isomerase B: OVN18_09975.
6) D-Ribose 5-phosphate + D-Xylulose 5-phosphate <=> Sedoheptulose 7-phosphate + D-Glyceraldehyde 3-phosphate. Sedoheptulose 7-phosphate + D-Glyceraldehyde 3-phosphate <=> D-Ribose 5-phosphate + D-Xylulose 5-phosphate (R01641, EC 2.2.1.1). Catalysed by transketolase: tkt (OVN18_12015).
7) Sedoheptulose 7-phosphate + D-Glyceraldehyde 3-phosphate <=> D-Erythrose 4-phosphate + D-Fructose 6-phosphate (R08575, EC 2.2.1.2). Catalysed by transaldolase: tal (OVN18_12010).
8) D-Erythrose 4-phosphate + D-Xylulose 5-phosphate <=> D-Fructose 6-phosphate + D-Glyceraldehyde 3-phosphate. D-Fructose 6-phosphate + D-Glyceraldehyde 3-phosphate <=> D-Erythrose 4-phosphate + D-Xylulose 5-phosphate (R01067, EC 2.2.1.1). Catalysed by transketolase: tkt.
9) D-Fructose 6-phosphate <=> alpha-D-Glucose 6-phosphate. alpha-D-Glucose 6-phosphate <=> D-Fructose 6-phosphate (R13199, EC 5.3.1.9). Catalysed by glucose-6-phosphate isomerase: OVN18_12005.
10) alpha-D-Glucose 6-phosphate <=> beta-D-Glucose 6-phosphate (R02739, EC 5.3.1.9). Catalysed by glucose-6-phosphate isomerase: OVN18_12005.

Formaldehyde assimilation, ribulose monophosphate pathway (module M00345, partly present)
1) D-Ribulose 5-phosphate + Formaldehyde <=> D-arabino-Hex-3-ulose 6-phosphate. Reaction R05338. No gene is listed for this step.
2) D-arabino-Hex-3-ulose 6-phosphate <=> D-Fructose 6-phosphate. Reaction R05339. No gene is listed for this step.
3) D-Fructose 6-phosphate => D-Fructose 1,6-bisphosphate. ATP + D-Fructose 6-phosphate <=> ADP + D-Fructose 1,6-bisphosphate (R00756, EC 2.7.1.11). Catalysed by 6-phosphofructokinase 2: OVN18_05655; ATP-dependent phosphofructokinase / diphosphate-dependent phosphofructokinase: OVN18_05235.
4) D-Fructose 1,6-bisphosphate <=> D-Glyceraldehyde 3-phosphate. D-Fructose 1,6-bisphosphate <=> Glycerone phosphate + D-Glyceraldehyde 3-phosphate (R01068, EC 4.1.2.13). Catalysed by fructose-bisphosphate aldolase, class II: fbaA (OVN18_08380).

Further reactions
  D-Ribose 5-phosphate <=> 5-Phospho-alpha-D-ribose 1-diphosphate. ATP + D-Ribose 5-phosphate <=> AMP + 5-Phospho-alpha-D-ribose 1-diphosphate (R01049, EC 2.7.6.1). Catalysed by ribose-phosphate pyrophosphokinase: OVN18_08110.
  D-Fructose 6-phosphate <=> D-Fructose 1,6-bisphosphate. Diphosphate + D-Fructose 6-phosphate <=> Orthophosphate + D-Fructose 1,6-bisphosphate (R00764, EC 2.7.1.90). Catalysed by ATP-dependent phosphofructokinase / diphosphate-dependent phosphofructokinase: OVN18_05235.
  D-Fructose 1,6-bisphosphate => D-Fructose 6-phosphate. D-Fructose 1,6-bisphosphate + H2O <=> D-Fructose 6-phosphate + Orthophosphate (R00762, EC 3.1.3.11). Catalysed by fructose-1,6-bisphosphatase II: glpX (OVN18_08405).
  alpha-D-Glucose 6-phosphate <=> beta-D-Fructose 6-phosphate (R02740, EC 5.3.1.9). Catalysed by glucose-6-phosphate isomerase: OVN18_12005.
  D-Gluconic acid => 6-Phospho-D-gluconate. ATP + D-Gluconic acid <=> ADP + 6-Phospho-D-gluconate (R01737, EC 2.7.1.12). Catalysed by gluconokinase: OVN18_08145.
  D-Ribose <=> D-Ribose 5-phosphate. ATP + D-Ribose <=> ADP + D-Ribose 5-phosphate (R01051, EC 2.7.1.15). Catalysed by ribokinase: OVN18_08800.
  alpha-D-Ribose 1-phosphate <=> D-Ribose 5-phosphate (R01057, EC 5.4.2.2). Catalysed by phosphoglucomutase: pgm (OVN18_05950).
  2-Deoxy-D-ribose 5-phosphate <=> D-Glyceraldehyde 3-phosphate. 2-Deoxy-D-ribose 5-phosphate <=> D-Glyceraldehyde 3-phosphate + Acetaldehyde (R01066, EC 4.1.2.4). Catalysed by deoxyribose-phosphate aldolase: deoC (OVN18_10905).
  Deoxyribose <=> 2-Deoxy-D-ribose 5-phosphate. 2-Deoxy-D-ribose 5-phosphate + ADP <=> Deoxyribose + ATP (R02750, EC 2.7.1.15). Catalysed by ribokinase: OVN18_08800.

Modules complete in this genome
  Pentose phosphate pathway (Pentose phosphate cycle) (M00004)
  PRPP biosynthesis, ribose-5P => PRPP (M00005)
  Pentose phosphate pathway, oxidative phase, glucose-6P => ribulose-5P (M00006)
  Pentose phosphate pathway, non-oxidative phase, fructose-6P => ribose-5P (M00007)
